One subsystem of EMBL GEMs Ferrithrix thermotolerans DSM 19514, a genome-scale metabolic model of Ferrithrix thermotolerans DSM 19514: 55 reactions and 52 genes.
The model file names no subsystems; reactions are grouped by the subsystem or pathway that their identifiers have in BiGG, VMH, KEGG or MetaCyc, so a group may be only a fragment of its pathway.

1. 2hh24dd hydratase
   H2O + 2-Hydroxyhepta-2-4-dienedioate → 2,4-Dihydroxyhept-2-enedioate  (cytosol)
   Genes: WP_072789891.1

2. 2,4-dihydroxyhept-2-ene-1,7-dioic acid aldolase, EC 4.1.2.52
   2,4-Dihydroxyhept-2-enedioate → Pyruvate + Succinic semialdehyde  (cytosol)

3. 3-(3-hydroxy-phenyl)propionate hydroxylase, EC 1.14.13.127
   3-(3-hydroxy-phenyl)propionate + H+ + NADH + O2 → 3-(2,3-Dihydroxyphenyl)propanoate + H2O + NAD+  (cytosol)
   Genes: WP_084660238.1

4. 2,3-dihydroxypheylpropionate 1,2-dioxygenase, EC 1.13.11.16
   3-(2,3-Dihydroxyphenyl)propanoate + O2 → H+ + 2-Hydroxy-6-oxonona-2,4-diene-1,9-dioate  (cytosol)

5. 2-hydroxy-6-ketonona-2,4-dienedioic acid hydrolase, EC 3.7.1.14
   H2O + 2-Hydroxy-6-oxonona-2,4-diene-1,9-dioate → H+ + 2-Oxopent-4-enoate + Succinate  (cytosol)
   Genes: WP_072792444.1

6. 2-oxopent-4-enoate hydratase, EC 4.2.1.80
   H2O + 2-Oxopent-4-enoate → 4-Hydroxy-2-oxopentanoate  (cytosol)
   Genes: WP_072789888.1 or WP_072789891.1

7. 4-hydroxy-2-oxopentanoate aldolase, EC 4.1.3.39
   4-Hydroxy-2-oxopentanoate → Acetaldehyde + Pyruvate  (cytosol)
   Genes: WP_072789882.1

8. Aldehyde dehydrogenase (acetaldehyde, NAD), EC 1.2.1.5
   Acetaldehyde + H2O + NAD+ → Acetate + 2 H+ + NADH  (cytosol)
   Genes: WP_084660154.1

9. Propanoyl-CoA: succinate CoA-transferase, EC 2.8.3.1
   Propanoyl-CoA + Succinate → Propionate (n-C3:0) + Succinyl-CoA  (cytosol)

10. Acetate-CoA ligase (ADP-forming), EC 6.2.1.13
   ATP + CoA + Propionate (n-C3:0) → ADP + Phosphate + Propanoyl-CoA  (cytosol)
   Genes: WP_084660293.1

11. Methylmalonyl-CoA mutase
   Succinyl-CoA → (S)-Methylmalonyl-CoA  (cytosol)
   Genes: WP_072788548.1

12. Methylmalonyl-CoA decarboxylase, EC 4.1.1.9
   H+ + (S)-Methylmalonyl-CoA → CO2 + Propanoyl-CoA  (cytosol)

13. Methylmalonyl-CoA epimerase, EC 5.1.99.1
   (R)-Methylmalonyl-CoA ⇌ (S)-Methylmalonyl-CoA  (cytosol)
   Genes: WP_072787591.1 or WP_072789804.1

14. Methylmalonyl-CoA mutase, EC 5.4.99.2
   Succinyl-CoA → (R)-Methylmalonyl-CoA  (cytosol)
   Genes: WP_072788548.1 or (WP_072788243.1 and WP_072789970.1)

15. 5-dehydro-D-gluconate reductase, EC 1.1.1.69
   5-Dehydro-D-gluconate + H+ + NADPH ⇌ D-Gluconate + NADP+  (cytosol)
   Genes: WP_084660295.1

16. Alcohol dehydrogenase (glycerol), EC 1.1.1.72
   D-Glyceraldehyde + H+ + NADH ⇌ Glycerol + NAD+  (cytosol)
   Genes: WP_072787655.1

17. Glycerol kinase, EC 2.7.1.30
   ATP + Glycerol → ADP + Glycerol 3-phosphate + H+  (cytosol)
   Genes: WP_072789532.1 or WP_072789582.1

18. Aldehyde dehydrogenase (phenylacetaldehyde, NAD), EC 1.2.1.5
   H2O + NAD+ + Phenylacetaldehyde ⇌ 2 H+ + NADH + Phenylacetic acid  (cytosol)
   Genes: WP_072787846.1

19. Phenylacetate-CoA ligase, EC 6.2.1.30
   ATP + CoA + Phenylacetic acid → AMP + Phenylacetyl-CoA + Diphosphate  (cytosol)
   Genes: WP_072789386.1

20. Ring 1,2-phenylacetyl-CoA epoxidase (NADPH)
   H+ + NADPH + O2 + Phenylacetyl-CoA → H2O + NADP+ + Ring 1,2-epoxyphenylacetyl-CoA  (cytosol)
   Genes: WP_072789389.1 and WP_072789391.1 and WP_072789393.1 and WP_072789396.1 and WP_072789458.1

21. Ring 1,2-epoxyphenylacetyl-CoA isomerase (oxepin-CoA forming)
   Ring 1,2-epoxyphenylacetyl-CoA ⇌ 2-oxepin-2(3H)-ylideneacetyl-CoA  (cytosol)
   Genes: WP_084660209.1

22. Oxepin-CoA hydrolase/ 3-oxo-5,6-dehydrosuberyl-CoA semialdehyde dehydrogenase (NADP+)
   2-oxepin-2(3H)-ylideneacetyl-CoA + 2 H2O + NADP+ → 3-oxo-5,6-dehydrosuberyl-CoA + 2 H+ + NADPH  (cytosol)

23. 3-oxo-5,6-dehydrosuberyl-CoA thiolase, EC 2.3.1.223
   3-oxo-5,6-dehydrosuberyl-CoA + CoA → 2,3-dehydroadipyl-CoA + Acetyl-CoA  (cytosol)
   Genes: WP_072789249.1 and WP_084660209.1

24. 2,3-dehydroadipyl-CoA hydratase, EC 4.2.1.17
   2,3-dehydroadipyl-CoA + H2O ⇌ (3S)-3-Hydroxyadipyl-CoA  (cytosol)
   Genes: WP_072792040.1

25. 3-hydroxyadipyl-CoA dehydrogenase (NAD+), EC 1.1.1.35
   (3S)-3-Hydroxyadipyl-CoA + NAD+ ⇌ H+ + NADH + 3-Oxoadipyl-CoA  (cytosol)
   Genes: WP_072789379.1

26. L-arabinose isomerase, EC 5.3.1.4
   L-Arabinose ⇌ L-Ribulose  (cytosol)

27. L-ribulokinase (L-ribulose), EC 2.7.1.16
   ATP + L-Ribulose → ADP + H+ + L-Ribulose 5-phosphate  (cytosol)

28. L-ribulose-phosphate 4-epimerase, EC 5.1.3.4
   L-Ribulose 5-phosphate ⇌ D-Xylulose 5-phosphate  (cytosol)
   Genes: WP_084660232.1

29. 3,5-cyclic-nucleotide phosphodiesterase
   H2O + Cyclic diguanosine monophosphate → H+ + 5-Phosphoguanylyl(3->5)guanosine  (cytosol)
   Genes: WP_072788009.1 or WP_072788052.1 or WP_072789357.1 or WP_072790566.1 or WP_072791299.1 or WP_072791492.1

30. Beta-fructofuranosidase, EC 3.2.1.26
   H2O + Sucrose 6-phosphate → D-Fructose + D-Glucose 6-phosphate  (cytosol)
   Genes: WP_084660273.1

31. Hexokinase (D-fructose:ATP), EC 2.7.1.4
   ATP + D-Fructose → ADP + D-Fructose 6-phosphate + H+  (cytosol)

32. Mannose-6-phosphate isomerase, EC 5.3.1.8
   D-Mannose 6-phosphate ⇌ D-Fructose 6-phosphate  (cytosol)
   Genes: WP_072789349.1

33. Phosphoglucomutase, EC 5.4.2.5
   D-Glucose 1-phosphate ⇌ D-Glucose 6-phosphate  (cytosol)
   Genes: WP_072787840.1 or WP_072788197.1 or WP_072790485.1

34. Alpha,alpha-trehalose-phosphate synthase (UDP-forming), EC 2.4.1.15
   D-Glucose 6-phosphate + UDPglucose → H+ + Alpha,alpha'-Trehalose 6-phosphate + UDP  (cytosol)
   Genes: WP_084660140.1

35. Trehalose-6-phosphate hydrolase, EC 3.2.1.93
   H2O + Alpha,alpha'-Trehalose 6-phosphate → D-Glucose 6-phosphate + D-Glucose  (cytosol)
   Genes: WP_084660441.1

36. Trehalose-phosphatase, EC 3.1.3.12
   H2O + Alpha,alpha'-Trehalose 6-phosphate → Phosphate + Trehalose  (cytosol)
   Genes: WP_072788679.1 or WP_084660140.1

37. Maltose trehalose isomerase, EC 5.4.99.16
   Trehalose ⇌ Maltose  (cytosol)
   Genes: WP_072792365.1

38. Formyl-CoA Transferase, EC 2.8.3.16
   Formyl-CoA + Oxalate ⇌ Formate + Oxalyl-CoA  (cytosol)
   Genes: WP_072791644.1

39. Ketoinositol reductase
   Myo-Inositol + NADP+ ⇌ H+ + NADPH + 2-Inosose  (cytosol)
   Genes: WP_072788908.1

40. Maltodextrin glucosidase (maltoheptaose), EC 3.2.1.20
   H2O + Maltoheptaose → D-Glucose + Maltohexaose  (cytosol)
   Genes: WP_072789816.1

41. Maltodextrin glucosidase (maltohexaose), EC 3.2.1.20
   H2O + Maltohexaose → D-Glucose + Maltopentaose  (cytosol)
   Genes: WP_072789816.1

42. Maltodextrin glucosidase (maltopentaose), EC 3.2.1.74
   H2O + Maltopentaose → D-Glucose + Maltotetraose  (cytosol)
   Genes: WP_072789816.1

43. Maltodextrin glucosidase (maltotetraose)
   H2O + Maltotetraose → D-Glucose + Maltotriose  (cytosol)
   Genes: WP_072789816.1

44. Maltodextrin glucosidase (maltotriose), EC 3.2.1.20
   H2O + Maltotriose → D-Glucose + Maltose  (cytosol)
   Genes: WP_072789816.1

45. Phosphoglycolate phosphatase, EC 3.1.3.18
   2-Phosphoglycolate + H2O → Glycolate + Phosphate  (cytosol)
   Genes: WP_072787840.1

46. Glycolate oxidase
   Glycolate + Ubiquinone-8 → Glyoxylate + Ubiquinol-8  (cytosol)
   Genes: WP_084660342.1

47. Glycolate oxidase
   Glycolate + Menaquinone 8 → Glyoxylate + Menaquinol 8  (cytosol)
   Genes: WP_084660342.1

48. Glycolate oxidase
   2-Demethylmenaquinone 8 + Glycolate → 2-Demethylmenaquinol 8 + Glyoxylate  (cytosol)
   Genes: WP_084660342.1

49. Phosphomannomutase, EC 5.4.2.8
   D-Mannose 1-phosphate ⇌ D-Mannose 6-phosphate  (cytosol)
   Genes: WP_072787720.1 or WP_072789349.1

50. Ribokinase, EC 2.7.1.15
   ATP + D-Ribose → ADP + H+ + Alpha-D-Ribose 5-phosphate  (cytosol)

51. Sucrose hydrolyzing enzyme, EC 3.2.1.48
   H2O + Sucrose → D-Fructose + D-Glucose  (cytosol)
   Genes: WP_072789816.1 or WP_084660273.1

52. Tartronate semialdehyde reductase, EC 1.1.1.60
   2-Hydroxy-3-oxopropanoate + H+ + NADH ⇌ (R)-Glycerate + NAD+  (cytosol)
   Genes: WP_072789241.1

53. UDPglucose 4-epimerase, EC 5.1.3.2
   UDPglucose ⇌ UDPgalactose  (cytosol)
   Genes: WP_072789586.1 or WP_072789951.1

54. UDPglucose--hexose-1-phosphate uridylyltransferase, EC 2.7.7.12
   Alpha-D-Galactose 1-phosphate + UDPglucose ⇌ D-Glucose 1-phosphate + UDPgalactose  (cytosol)
   Genes: WP_072792447.1

55. 4-methyl-2-oxopentaoate dehydrogenase (ferredoxin)
   4-Methyl-2-oxopentanoate + CoA + Ferredoxin (oxidized form 4:2) ⇌ CO2 + H+ + Isovaleryl-CoA + Ferredoxin (reduced form 4:2)  (cytosol)

Subsystem: Alternate Carbon Metabolism